Organism: Beta vulgaris
Source: MapMan bin assignment (PLAZA 5.0)

Genes assigned to this bin (1):
- EL10Ac8g20156

MapMan bin: Protein biosynthesis > organelle machinery > mitochondrial ribosome > small ribosomal subunit proteome > component mtRPS10
Identifier: 17.7.1.2.8
Parent bin: Protein biosynthesis > organelle machinery > mitochondrial ribosome > small ribosomal subunit proteome
